One subsystem of Photobacterium_phosphoreum_MAG_01_testmultiplegenomes (TheMEMOLab/SalmonMicrobialGenomeAtlas_SMGA), a genome-scale metabolic model of Photobacterium phosphoreum: 59 reactions and 32 genes.

- 2,3-cyclic UMP(1-) + H2O -> 3-UMP(2-) + H+ in the cytosol. 2,3-Cyclic UMP 3-nucleotidohydrolase, encoded by Photobacterium_phosphoreum_MAG_01__testmultiplegenomes.RAST.CDS.271.
- 2,3-Cyclic CMP + H2O -> 3-cmp + H+ in the cytosol. 2,3-Cyclic CMP 3-nucleotidohydrolase, encoded by Photobacterium_phosphoreum_MAG_01__testmultiplegenomes.RAST.CDS.271.
- 2,3-Cyclic AMP + H2O -> 3-AMP(2-) + H+ in the cytosol. 2,3-Cyclic AMP 3-nucleotidohydrolase, encoded by Photobacterium_phosphoreum_MAG_01__testmultiplegenomes.RAST.CDS.271.
- 2,3-Cyclic GMP + H2O -> 3-GMP + H+ in the cytosol. 2,3-Cyclic GMP 3-nucleotidohydrolase, encoded by Photobacterium_phosphoreum_MAG_01__testmultiplegenomes.RAST.CDS.271.
- AMP + ATP <-> 2 ADP in the cytosol. Adenylate Kinase (EC 2.7.4.3), no gene assigned.
- ATP -> 3,5-cyclic AMP(1-) + Diphosphate in the cytosol. Adenylate Cyclase (EC 4.6.1.1), encoded by Photobacterium_phosphoreum_MAG_01__testmultiplegenomes.RAST.CDS.987.
- 3,5-cyclic AMP(1-) + H2O -> AMP + H+ in the cytosol. 3, 5-Cyclic-Nucleotide Phosphodiesterase (EC 3.1.4.17, 3.1.4.53), encoded by Photobacterium_phosphoreum_MAG_01__testmultiplegenomes.RAST.CDS.1062 or Photobacterium_phosphoreum_MAG_01__testmultiplegenomes.RAST.CDS.578.
- ADPribose + H2O -> AMP + 2 H+ + alpha-D-Ribose 5-phosphate in the cytosol. ADPribose Diphosphatase (EC 3.6.1.13), encoded by Photobacterium_phosphoreum_MAG_01__testmultiplegenomes.RAST.CDS.1064.
- P(1),P(4)-bis(5-adenosyl) tetraphosphate(4-) + H2O -> 2 ADP + 2 H+ in the cytosol. Ap4A hydrolase (EC 3.6.1.41), encoded by Photobacterium_phosphoreum_MAG_01__testmultiplegenomes.RAST.CDS.1110.
- H2O + adenosine 3,5-bismonophosphate(4-) -> AMP + phosphate in the cytosol. 3, 5-Bisphosphate Nucleotidase (EC 3.1.3.7, 3.1.3.97), encoded by Photobacterium_phosphoreum_MAG_01__testmultiplegenomes.RAST.CDS.265 or Photobacterium_phosphoreum_MAG_01__testmultiplegenomes.RAST.CDS.935.
- CMP + H2O -> cytosine + alpha-D-Ribose 5-phosphate in the cytosol. CMP nucleosidase (EC 3.2.2.10), encoded by Photobacterium_phosphoreum_MAG_01__testmultiplegenomes.RAST.CDS.502.
- ATP + CMP <-> ADP + CDP in the cytosol. Cytidylate Kinase (CMP) (EC 2.7.4.14, 2.7.4.25), no gene assigned.
- ATP + CDP <-> ADP + CTP in the cytosol. Nucleoside-Diphosphate Kinase (ATP:CDP) (EC 2.7.4.6), encoded by Photobacterium_phosphoreum_MAG_01__testmultiplegenomes.RAST.CDS.38.
- CTP + H2O -> CMP + H+ + Diphosphate in the cytosol. Nucleoside triphosphate pyrophosphorylase (ctp) (EC 3.6.1.65, 3.6.1.8, 3.6.1.9), encoded by Photobacterium_phosphoreum_MAG_01__testmultiplegenomes.RAST.CDS.366.
- ATP + dCMP <-> ADP + dCDP in the cytosol. Cytidylate Kinase (dCMP) (EC 2.7.4.13, 2.7.4.14, 2.7.4.25), no gene assigned.
- ATP + dCDP <-> ADP + dCTP in the cytosol. Nucleoside-Diphosphate Kinase (ATP:dCDP) (EC 2.7.4.6), encoded by Photobacterium_phosphoreum_MAG_01__testmultiplegenomes.RAST.CDS.38.
- Deoxyuridine + phosphate <-> 2-Deoxy-D-ribose 1-phosphate + uracil in the cytosol. Deoxyuridine Phosphorylase (EC 2.4.2.1, 2.4.2.2, 2.4.2.3), encoded by Photobacterium_phosphoreum_MAG_01__testmultiplegenomes.RAST.CDS.1188 or Photobacterium_phosphoreum_MAG_01__testmultiplegenomes.RAST.CDS.678.
- P1,P4-Bis(5-guanosyl) tetraphosphate + H2O -> 2 GDP + 2 H+ in the cytosol. Gp4G hydrolase, encoded by Photobacterium_phosphoreum_MAG_01__testmultiplegenomes.RAST.CDS.1110.
- Guanosine 3-diphosphate 5-triphosphate + H2O -> H+ + phosphate + Guanosine 3,5-bis(diphosphate) in the cytosol. guanosine-5-triphosphate,3-diphosphate diphosphatase (EC 3.6.1.11, 3.6.1.40), encoded by Photobacterium_phosphoreum_MAG_01__testmultiplegenomes.RAST.CDS.808.
- H2O + Guanosine 3,5-bis(diphosphate) -> GDP + Diphosphate in the cytosol. guanosine-3,5-bis(diphosphate) 3-diphosphatase (EC 3.1.7.2), encoded by Photobacterium_phosphoreum_MAG_01__testmultiplegenomes.RAST.CDS.129.
- ATP + GDP <-> ADP + GTP in the cytosol. Nucleoside-Diphosphate Kinase (ATP:GDP) (EC 2.7.4.6), encoded by Photobacterium_phosphoreum_MAG_01__testmultiplegenomes.RAST.CDS.38.
- ATP + dIDP <-> ADP + dITP(4-) in the cytosol. Nucleoside-Diphosphate Kinase (ATP:DIDP) (EC 2.7.4.6), encoded by Photobacterium_phosphoreum_MAG_01__testmultiplegenomes.RAST.CDS.38.
- dITP(4-) + H2O -> 2-deoxyinosine 5-phosphate(2-) + H+ + Diphosphate in the cytosol. Nucleoside Triphosphate Pyrophosphorylase (dITP) (EC 3.6.1.-, 3.6.1.66), encoded by Photobacterium_phosphoreum_MAG_01__testmultiplegenomes.RAST.CDS.790.
- ATP + UDP <-> ADP + UTP in the cytosol. Nucleoside-Diphosphate Kinase (ATP:UDP) (EC 2.7.4.6), encoded by Photobacterium_phosphoreum_MAG_01__testmultiplegenomes.RAST.CDS.38.
- ATP + Ammonium + UTP -> ADP + CTP + 2 H+ + phosphate in the cytosol. CTP Synthase (NH3) (EC 6.3.4.2), encoded by Photobacterium_phosphoreum_MAG_01__testmultiplegenomes.RAST.CDS.367.
- H2O + UTP -> H+ + Diphosphate + UMP in the cytosol. Nucleoside triphosphate pyrophosphorylase (utp) (EC 3.6.1.8, 3.6.1.9), encoded by Photobacterium_phosphoreum_MAG_01__testmultiplegenomes.RAST.CDS.366.
- ATP + UMP <-> ADP + UDP in the cytosol. UMP Kinase (EC 2.7.4.14, 2.7.4.22, 2.7.4.4), encoded by Photobacterium_phosphoreum_MAG_01__testmultiplegenomes.RAST.CDS.520.
- ATP + dUDP <-> ADP + dUTP in the cytosol. Nucleoside-Diphosphate Kinase (ATP:dUDP) (EC 2.7.4.6), encoded by Photobacterium_phosphoreum_MAG_01__testmultiplegenomes.RAST.CDS.38.
- ATP + IDP(3-) <-> ADP + ITP(3-) in the cytosol. Nucleoside-Diphosphate Kinase (ATP:IDP) (EC 2.7.4.6), encoded by Photobacterium_phosphoreum_MAG_01__testmultiplegenomes.RAST.CDS.38.
- H2O + ITP(3-) -> H+ + IMP + Diphosphate in the cytosol. Nucleoside Triphosphate Pyrophosphorylase (ITP) (EC 3.6.1.-, 3.6.1.8, 3.6.1.9), encoded by Photobacterium_phosphoreum_MAG_01__testmultiplegenomes.RAST.CDS.790.
- L-aspartate + GTP + IMP -> N6-(1,2-Dicarboxyethyl)-AMP + GDP + 2 H+ + phosphate in the cytosol. Adenylosuccinate Synthase (EC 6.3.4.4), encoded by Photobacterium_phosphoreum_MAG_01__testmultiplegenomes.RAST.CDS.314.
- H2O + IMP + NAD+ -> H+ + NADH + Xanthosine 5-phosphate in the cytosol. IMP Dehydrogenase (EC 1.1.1.205), encoded by Photobacterium_phosphoreum_MAG_01__testmultiplegenomes.RAST.CDS.26.
- ATP + L-glutamine + H2O + Xanthosine 5-phosphate -> AMP + L-glutamate + GMP + 2 H+ + Diphosphate in the cytosol. GMP Synthase (EC 6.3.5.2), encoded by Photobacterium_phosphoreum_MAG_01__testmultiplegenomes.RAST.CDS.25 or Photobacterium_phosphoreum_MAG_01__testmultiplegenomes.RAST.CDS.25.
- ATP + GMP <-> ADP + GDP in the cytosol. Guanylate Kinase (GMP:ATP) (EC 2.7.4.8), encoded by Photobacterium_phosphoreum_MAG_01__testmultiplegenomes.RAST.CDS.131.
- dATP + GMP <-> dADP + GDP in the cytosol. guanylate kinase (GMPdATP) (EC 2.7.4.8), encoded by Photobacterium_phosphoreum_MAG_01__testmultiplegenomes.RAST.CDS.131.
- ATP + dADP <-> ADP + dATP in the cytosol. Nucleoside-Diphosphate Kinase (ATP:dADP) (EC 2.7.4.6), encoded by Photobacterium_phosphoreum_MAG_01__testmultiplegenomes.RAST.CDS.38.
- GMP + H2O -> Guanosine + phosphate in the cytosol. 5-Nucleotidase (GMP) (EC 3.1.3.5), encoded by Photobacterium_phosphoreum_MAG_01__testmultiplegenomes.RAST.CDS.373 or Photobacterium_phosphoreum_MAG_01__testmultiplegenomes.RAST.CDS.250 or (Photobacterium_phosphoreum_MAG_01__testmultiplegenomes.RAST.CDS.373 or Photobacterium_phosphoreum_MAG_01__testmultiplegenomes.RAST.CDS.69 or Photobacterium_phosphoreum_MAG_01__testmultiplegenomes.RAST.CDS.808).
- H2O + Xanthosine 5-phosphate -> phosphate + xanthosine in the cytosol. 5-Nucleotidase (XMP) (EC 3.1.3.5), encoded by Photobacterium_phosphoreum_MAG_01__testmultiplegenomes.RAST.CDS.373 or Photobacterium_phosphoreum_MAG_01__testmultiplegenomes.RAST.CDS.250 or (Photobacterium_phosphoreum_MAG_01__testmultiplegenomes.RAST.CDS.373 or Photobacterium_phosphoreum_MAG_01__testmultiplegenomes.RAST.CDS.808 or Photobacterium_phosphoreum_MAG_01__testmultiplegenomes.RAST.CDS.69).
- phosphate + xanthosine <-> alpha-D-Ribose 1-phosphate + Xanthine in the cytosol. Purine-Nucleoside Phosphorylase (Xanthosine) (EC 2.4.2.-, 2.4.2.1), encoded by Photobacterium_phosphoreum_MAG_01__testmultiplegenomes.RAST.CDS.1188 or Photobacterium_phosphoreum_MAG_01__testmultiplegenomes.RAST.CDS.678.
- Adenosine + phosphate <-> Adenine + alpha-D-Ribose 1-phosphate in the cytosol. Purine-Nucleoside Phosphorylase (Adenosine) (EC 2.4.2.1), encoded by Photobacterium_phosphoreum_MAG_01__testmultiplegenomes.RAST.CDS.1188 or Photobacterium_phosphoreum_MAG_01__testmultiplegenomes.RAST.CDS.678.
- dAMP(2-) + H2O -> 2-deoxyadenosine + phosphate in the cytosol. 5-Nucleotidase (dAMP) (EC 3.1.3.5, 3.1.3.89), encoded by Photobacterium_phosphoreum_MAG_01__testmultiplegenomes.RAST.CDS.250 or Photobacterium_phosphoreum_MAG_01__testmultiplegenomes.RAST.CDS.373 or (Photobacterium_phosphoreum_MAG_01__testmultiplegenomes.RAST.CDS.373 or Photobacterium_phosphoreum_MAG_01__testmultiplegenomes.RAST.CDS.808 or Photobacterium_phosphoreum_MAG_01__testmultiplegenomes.RAST.CDS.69).
- 2-deoxyadenosine + H2O + H+ -> Deoxyinosine + Ammonium in the cytosol. Deoxyadenosine Deaminase (EC 3.5.4.4), encoded by Photobacterium_phosphoreum_MAG_01__testmultiplegenomes.RAST.CDS.962.
- AMP + H2O -> Adenosine + phosphate in the cytosol. 5-Nucleotidase (AMP) (EC 3.1.3.5), encoded by Photobacterium_phosphoreum_MAG_01__testmultiplegenomes.RAST.CDS.373 or Photobacterium_phosphoreum_MAG_01__testmultiplegenomes.RAST.CDS.250.
- GTP + H2O -> GDP + H+ + phosphate in the cytosol. nucleoside-triphosphatase (GTP) (EC 3.6.1.15, 3.6.1.5, 3.6.5.1), encoded by Photobacterium_phosphoreum_MAG_01__testmultiplegenomes.RAST.CDS.385.
- H2O + XTP -> H+ + Diphosphate + Xanthosine 5-phosphate in the cytosol. Nucleoside Triphosphate Pyrophosphorylase (XTP) (EC 3.6.1.-, 3.6.1.66), encoded by Photobacterium_phosphoreum_MAG_01__testmultiplegenomes.RAST.CDS.790.
- ATP + H2O -> AMP + H+ + Diphosphate in the cytosol. Nucleoside triphosphate pyrophosphorylase (atp) (EC 3.6.1.8, 3.6.1.9), encoded by Photobacterium_phosphoreum_MAG_01__testmultiplegenomes.RAST.CDS.366.
- ADP + Reduced thioredoxin -> dADP + H2O + Oxidized thioredoxin in the cytosol. Ribonucleoside-Diphosphate Reductase (ADP) (EC 1.17.4.1), no gene assigned.
- GDP + Reduced thioredoxin -> dGDP + H2O + Oxidized thioredoxin in the cytosol. Ribonucleoside-Diphosphate Reductase (GDP) (EC 1.17.4.1), encoded by Photobacterium_phosphoreum_MAG_01__testmultiplegenomes.RAST.CDS.810.
- ATP + dGMP <-> ADP + dGDP in the cytosol. Deoxyguanylate Kinase (dGMP:ATP) (EC 2.7.4.12, 2.7.4.13, 2.7.4.8), encoded by Photobacterium_phosphoreum_MAG_01__testmultiplegenomes.RAST.CDS.131.
- ATP + dGDP <-> ADP + dGTP in the cytosol. Nucleoside-Diphosphate Kinase (ATP:dGDP) (EC 2.7.4.6), encoded by Photobacterium_phosphoreum_MAG_01__testmultiplegenomes.RAST.CDS.38.
- dGTP + H2O -> dGMP + H+ + Diphosphate in the cytosol. Nucleoside triphosphate pyrophosphorylase (dgtp) (EC 3.6.1.-, 3.6.1.19, 3.6.1.9), encoded by Photobacterium_phosphoreum_MAG_01__testmultiplegenomes.RAST.CDS.366.
- dGMP + H2O -> Deoxyguanosine + phosphate in the cytosol. 5-Nucleotidase (dGMP) (EC 3.1.3.5, 3.1.3.89), encoded by (Photobacterium_phosphoreum_MAG_01__testmultiplegenomes.RAST.CDS.373 or Photobacterium_phosphoreum_MAG_01__testmultiplegenomes.RAST.CDS.808 or Photobacterium_phosphoreum_MAG_01__testmultiplegenomes.RAST.CDS.69) or Photobacterium_phosphoreum_MAG_01__testmultiplegenomes.RAST.CDS.373 or Photobacterium_phosphoreum_MAG_01__testmultiplegenomes.RAST.CDS.250.
- ATP + H+ + sulfate -> 5-adenylyl sulfate(2-) + Diphosphate in the cytosol. Sulfate Adenylyltransferase (EC 2.7.7.4), encoded by Photobacterium_phosphoreum_MAG_01__testmultiplegenomes.RAST.CDS.269 or Photobacterium_phosphoreum_MAG_01__testmultiplegenomes.RAST.CDS.268.
- 5-adenylyl sulfate(2-) + ATP -> ADP + H+ + Phosphoadenosine phosphosulfate in the cytosol. Adenylyl-Sulfate Kinase (EC 2.7.1.25), encoded by Photobacterium_phosphoreum_MAG_01__testmultiplegenomes.RAST.CDS.266.
- ATP + Thymidine -> ADP + dTMP + H+ in the cytosol. Thymidine Kinase (ATP:Thymidine) (EC 2.7.1.145, 2.7.1.21), no gene assigned.
- ATP + dTMP -> ADP + dTDP in the cytosol. DTMP Kinase (EC 2.7.4.12, 2.7.4.13, 2.7.4.9), no gene assigned.
- ATP + dTDP <-> ADP + dTTP in the cytosol. Nucleoside-Diphosphate Kinase (ATP:dTDP) (EC 2.7.4.6), encoded by Photobacterium_phosphoreum_MAG_01__testmultiplegenomes.RAST.CDS.38.
- dTTP + H2O -> dTMP + H+ + Diphosphate in the cytosol. Nucleoside triphosphate pyrophosphorylase (dttp) (EC 3.6.1.19, 3.6.1.9), encoded by Photobacterium_phosphoreum_MAG_01__testmultiplegenomes.RAST.CDS.366.
- dUMP + 5,10-Methylenetetrahydrofolate -> 7,8-Dihydrofolate + dTMP in the cytosol. Thymidylate Synthase (EC 2.1.1.45), encoded by Photobacterium_phosphoreum_MAG_01__testmultiplegenomes.RAST.CDS.1255.

Genes: Photobacterium_phosphoreum_MAG_01__testmultiplegenomes.RAST.CDS.271, Photobacterium_phosphoreum_MAG_01__testmultiplegenomes.RAST.CDS.987, Photobacterium_phosphoreum_MAG_01__testmultiplegenomes.RAST.CDS.1064, Photobacterium_phosphoreum_MAG_01__testmultiplegenomes.RAST.CDS.266, Photobacterium_phosphoreum_MAG_01__testmultiplegenomes.RAST.CDS.314, Photobacterium_phosphoreum_MAG_01__testmultiplegenomes.RAST.CDS.1110, Photobacterium_phosphoreum_MAG_01__testmultiplegenomes.RAST.CDS.265, Photobacterium_phosphoreum_MAG_01__testmultiplegenomes.RAST.CDS.935, Photobacterium_phosphoreum_MAG_01__testmultiplegenomes.RAST.CDS.502, Photobacterium_phosphoreum_MAG_01__testmultiplegenomes.RAST.CDS.367, Photobacterium_phosphoreum_MAG_01__testmultiplegenomes.RAST.CDS.962, Photobacterium_phosphoreum_MAG_01__testmultiplegenomes.RAST.CDS.131, Photobacterium_phosphoreum_MAG_01__testmultiplegenomes.RAST.CDS.1188, Photobacterium_phosphoreum_MAG_01__testmultiplegenomes.RAST.CDS.678, Photobacterium_phosphoreum_MAG_01__testmultiplegenomes.RAST.CDS.25, Photobacterium_phosphoreum_MAG_01__testmultiplegenomes.RAST.CDS.808, Photobacterium_phosphoreum_MAG_01__testmultiplegenomes.RAST.CDS.26, Photobacterium_phosphoreum_MAG_01__testmultiplegenomes.RAST.CDS.38, Photobacterium_phosphoreum_MAG_01__testmultiplegenomes.RAST.CDS.373, Photobacterium_phosphoreum_MAG_01__testmultiplegenomes.RAST.CDS.250, Photobacterium_phosphoreum_MAG_01__testmultiplegenomes.RAST.CDS.69, Photobacterium_phosphoreum_MAG_01__testmultiplegenomes.RAST.CDS.385, Photobacterium_phosphoreum_MAG_01__testmultiplegenomes.RAST.CDS.366, Photobacterium_phosphoreum_MAG_01__testmultiplegenomes.RAST.CDS.790, Photobacterium_phosphoreum_MAG_01__testmultiplegenomes.RAST.CDS.1062, Photobacterium_phosphoreum_MAG_01__testmultiplegenomes.RAST.CDS.578, Photobacterium_phosphoreum_MAG_01__testmultiplegenomes.RAST.CDS.129, Photobacterium_phosphoreum_MAG_01__testmultiplegenomes.RAST.CDS.810, Photobacterium_phosphoreum_MAG_01__testmultiplegenomes.RAST.CDS.269, Photobacterium_phosphoreum_MAG_01__testmultiplegenomes.RAST.CDS.268, Photobacterium_phosphoreum_MAG_01__testmultiplegenomes.RAST.CDS.1255, Photobacterium_phosphoreum_MAG_01__testmultiplegenomes.RAST.CDS.520

Subsystem: Nucleotide interconversion